# Multi-process regulation > circadian clock system > morning element regulation > repression factor (TZP)

Organism: Vanilla planifolia
Source: MapMan bin assignment (PLAZA 5.0)

Genes assigned to this bin (1):
- HPP92_018440

Identifier: 27.1.5.4
Parent bin: Multi-process regulation > circadian clock system > morning element regulation
